# Glutathione metabolism - Fervidobacterium nodosum
KEGG pathway fno00480
Organism: Fervidobacterium nodosum (Prokaryotes > Bacteria > Thermotogota > Fervidobacterium)
Genes are placed on KEGG's reference pathway by orthology. The organism may not use every step.
Class: Metabolism > Metabolism of other amino acids

## Reactions
* L-Ornithine => Putrescine. L-Ornithine <=> Putrescine + CO2 (R00670, EC 4.1.1.17). Catalysed by ornithine decarboxylase: Fnod_0684.
* Putrescine => Spermidine. S-Adenosylmethioninamine + Putrescine <=> 5'-Methylthioadenosine + Spermidine (R01920, EC 2.5.1.16). Catalysed by spermidine synthase: Fnod_1326.
* Cadaverine => Aminopropylcadaverine. S-Adenosylmethioninamine + Cadaverine <=> 5'-Methylthioadenosine + Aminopropylcadaverine (R08359, EC 2.5.1.16). Catalysed by spermidine synthase: Fnod_1326.
